# Phenylalanine metabolism - Paenibacillus crassostreae
KEGG pathway pcx00360
Organism: Paenibacillus crassostreae (Prokaryotes > Bacteria > Bacilli > Paenibacillus)
Genes are placed on KEGG's reference pathway by orthology. The organism may not use every step.
Only part of this genome's gene assignments is listed here.
Class: Metabolism > Amino acid metabolism

[Reactions]
  4-Hydroxy-2-oxopentanoate => Acetaldehyde. Acetaldehyde + Pyruvate <=> 4-Hydroxy-2-oxopentanoate (R00750, EC 4.1.3.39). Catalysed by 4-hydroxy 2-oxovalerate aldolase: LPB68_07560.
  (3S)-3-Hydroxyadipyl-CoA => 3-Oxoadipyl-CoA. (3S)-3-Hydroxyadipyl-CoA + NAD+ <=> 3-Oxoadipyl-CoA + NADH + H+ (R06941, EC 1.1.1.157). Catalysed by 3-hydroxybutyryl-CoA dehydrogenase: LPB68_03205.
  Phenylpyruvate <=> L-Phenylalanine. L-Phenylalanine + 2-Oxoglutarate <=> Phenylpyruvate + L-Glutamate (R00694, EC 2.6.1.9). Catalysed by histidinol-phosphate aminotransferase: LPB68_03480.
  2-Phenylacetamide => Phenylacetic acid. 2-Phenylacetamide + H2O <=> Phenylacetic acid + Ammonia (R02540, EC 3.5.1.4). Catalysed by amidase: LPB68_01250, LPB68_05595, LPB68_05850, LPB68_13690.
